One subsystem of Gut microbiome atlas model msp_0425, a genome-scale metabolic model of unclassified Clostridiales 6 (metagenomic species pangenome msp_0425): 13 reactions.
The model file names no subsystems; reactions are grouped by the subsystem or pathway that their identifiers have in BiGG, VMH, KEGG or MetaCyc, so a group may be only a fragment of its pathway.

- H2O + NAD => AMP + Nicotinamide ribonucleotide in the cytosol. NAD+ phosphohydrolase (EC 3.6.1.22, 3.6.1.9), no gene assigned.
- ATP + Nicotinamide ribonucleotide <=> NAD + PPi in the cytosol. ATP:nicotinamide-nucleotide adenylyltransferase (EC 2.7.7.1, 2.7.7.18), no gene assigned.
- H2O + Nicotinamide ribonucleotide => NH3 + Nicotinate ribonucleotide in the cytosol. Nicotinamide-D-ribonucleotide amidohydrolase (EC 3.5.1.42), no gene assigned.
- PPi + Nicotinate ribonucleotide <=> H+ + PRPP + Niacin in the cytosol. Nicotinate D-ribonucleotide:pyrophosphate phosphoribosyltransferase (EC 2.4.2.11), no gene assigned.
- Phosphate + Nicotinate D-ribonucleoside <=> Niacin + Ribose 1-phosphate in the cytosol. Nicotinate D-ribonucleoside:orthophosphate ribosyltransferase (EC 2.4.2.1), no gene assigned.
- Phosphate + N-Ribosylnicotinamide <=> Nicotinamide + Ribose 1-phosphate in the cytosol. N-Ribosylnicotinamide:orthophosphate ribosyltransferase (EC 2.4.2.1), no gene assigned.
- H2O + Nicotinamide => NH3 + Niacin in the cytosol. Nicotinamide amidohydrolase (EC 3.5.1.19), no gene assigned.
- ATP + Nicotinate ribonucleotide <=> PPi + Deamido-NAD in the cytosol. ATP:nicotinamide-nucleotide adenylyltransferase (EC 2.7.7.1, 2.7.7.18), no gene assigned.
- ATP + NH3 + Deamido-NAD => NAD + PPi + AMP in the cytosol. Deamino-NAD+:ammonia ligase (AMP-forming) (EC 6.3.1.5), no gene assigned.
- H2O + Deamido-NAD => AMP + Nicotinate ribonucleotide in the cytosol. Deamino-NAD+ nucleotidohydrolase (EC 3.6.1.9, 3.6.1.22), no gene assigned.
- H2O + Nicotinate ribonucleotide => Phosphate + H+ + Nicotinate D-ribonucleoside in the cytosol. Nicotinate D-ribonucleotide phosphohydrolase (EC 3.1.3.5), no gene assigned.
- H2O + Nicotinamide ribonucleotide => Phosphate + H+ + N-Ribosylnicotinamide in the cytosol. Nicotinamide ribonucleotide phosphohydrolase (EC 3.1.3.5), no gene assigned.
- ATP + NAD => NADP + ADP in the cytosol. ATP:NAD+ 2'-phosphotransferase (EC 2.7.1.23), no gene assigned.

Subsystem: Nicotinate and nicotinamide metabolism